L-serine biosynthesis in Selenihalanaerobacter shriftii

Class: Amino-acid biosynthesis. Proteins placed by automatic annotation (unreviewed entries).

Sub-pathway: L-serine from 3-phospho-D-glycerate
Step 1 of 3: phosphoglycerate dehydrogenase (EC 1.1.1.95); 2-oxoglutarate reductase (EC 1.1.1.399). Genes: SAMN02745118_02649 (A0A1T4QP74)
  (2R)-3-phosphoglycerate + NAD(+) = 3-phosphooxypyruvate + NADH + H(+) [RHEA:12641]
  (R)-2-hydroxyglutarate + NAD(+) = 2-oxoglutarate + NADH + H(+) [RHEA:49612]
